# Selenocompound metabolism - Acromyrmex echinatior (Panamanian leafcutter ant)
KEGG pathway aec00450
Organism: Acromyrmex echinatior (Panamanian leafcutter ant) (Eukaryotes > Animals > Insects > Hymenoptera)
Projected from a reference pathway through KEGG orthologs, so not all of it need apply to this organism.
Class: Metabolism > Metabolism of other amino acids

Reactions
* Hydrogen selenide => Selenophosphoric acid. ATP + Hydrogen selenide + H2O <=> AMP + Selenophosphoric acid + Orthophosphate (R03595, EC 2.7.9.3). Catalysed by selenide, water dikinase: Sps1 (105151767).
* O-Phosphoseryl-tRNA(Sec) + Selenophosphoric acid => L-Selenocysteinyl-tRNA(Sec). O-Phosphoseryl-tRNA(Sec) + Selenophosphoric acid + H2O <=> L-Selenocysteinyl-tRNA(Sec) + 2 Orthophosphate (R08224, EC 2.9.1.2). Catalysed by O-phospho-L-seryl-tRNASec:L-selenocysteinyl-tRNA synthase: SecS (105151672).
* Selenate => Adenylyl selenate. ATP + Selenate <=> Diphosphate + Adenylyl selenate (R04929, EC 2.7.7.4). Catalysed by 3'-phosphoadenosine 5'-phosphosulfate synthase: 105145846, Papss (105148845).
* Se-Methyl-L-selenocysteine => Methaneselenol. Se-Methyl-L-selenocysteine + H2O <=> Pyruvate + Ammonia + Methaneselenol (R09366, EC 4.4.1.1, 4.4.1.13). Catalysed by kynurenine---oxoglutarate transaminase / cysteine-S-conjugate beta-lyase / glutamine---phenylpyruvate transaminase: Kyat (105149700); cystathionine gamma-lyase: Cth (105146006), 105146009.
* Se-Methyl-L-selenocysteine => Methylselenopyruvate. Se-Methyl-L-selenocysteine + 4-Methylthio-2-oxobutanoic acid <=> Methylselenopyruvate + L-Methionine (R09373, EC 2.6.1.-). Catalysed by kynurenine---oxoglutarate transaminase / cysteine-S-conjugate beta-lyase / glutamine---phenylpyruvate transaminase: Kyat.
* L-Selenocystathionine => Selenohomocysteine. L-Selenocystathionine + H2O <=> Selenohomocysteine + Ammonia + Pyruvate (R04941, EC 4.4.1.13). Catalysed by kynurenine---oxoglutarate transaminase / cysteine-S-conjugate beta-lyase / glutamine---phenylpyruvate transaminase: Kyat.
* L-Selenomethionine => Methaneselenol. L-Selenomethionine + H2O <=> Methaneselenol + Ammonia + 2-Oxobutanoate (R04770, EC 4.4.1.1). Catalysed by cystathionine gamma-lyase: Cth, 105146009.
* L-Selenomethionine => Selenomethionyl-tRNA(Met). ATP + L-Selenomethionine + tRNA(Met) <=> AMP + Diphosphate + Selenomethionyl-tRNA(Met) (R04773, EC 6.1.1.10). Catalysed by methionyl-tRNA synthetase: MetRS-m (105152634), MetRS (105148434).
* Selenite => Hydrogen selenide. Hydrogen selenide + 3 NADP+ + 3 H2O <=> Selenite + 3 NADPH + 5 H+ (R03596, EC 1.8.1.9). Catalysed by thioredoxin reductase (NADPH): Trxr1 (105149581).
* Methylselenic acid => Methaneselenol. 2 NADPH + 2 H+ + Methylselenic acid <=> 2 NADP+ + 2 H2O + Methaneselenol (R09372, EC 1.8.1.9). Catalysed by thioredoxin reductase (NADPH): Trxr1.
